Organism: Magnetococcus marinus MC-1. Proteins placed by automatic annotation (unreviewed entries).

Member: cysteine desulfurase (EC 2.8.1.7). Genes: iscS (Mmc1_3062, A0LC60)
  (sulfur carrier)-H + L-cysteine = (sulfur carrier)-SH + L-alanine [RHEA:43892]

Pathway: iron-sulfur cluster biosynthesis (cofactor biosynthesis) in Magnetococcus marinus MC-1.
